Valine, leucine and isoleucine biosynthesis in unclassified Roseburia (metagenomic species pangenome msp_0441)
Subsystem of Gut microbiome atlas model msp_0441, a genome-scale metabolic model of unclassified Roseburia (metagenomic species pangenome msp_0441). It holds 12 reactions.
The model file names no subsystems; reactions are grouped by the subsystem or pathway that their identifiers have in BiGG, VMH, KEGG or MetaCyc, so a group may be only a fragment of its pathway.

1. rxn00735, EC 1.1.1.85
   NADH + CO2 + 2-Oxobutyrate <-> NAD + D-erythro-3-Methylmalate  (cytosol)

2. rxn02751
   H2O + Citraconate <-> D-erythro-3-Methylmalate  (cytosol)

3. 3-Carboxy-3-hydroxy-4-methylpentanoate 3-methyl-2-oxobutanoate-lyase, EC 2.3.3.13, 4.1.3.12
   H2O + Acetyl-CoA + 3-Methyl-2-oxobutanoate -> CoA + H+ + 2-Isopropylmalate  (cytosol)

4. 2-Isopropylmalate hydro-lyase, EC 4.2.1.33
   2-Isopropylmalate <-> H2O + 2-Isopropylmaleate  (cytosol)

5. 3-Isopropylmalate hydro-lyase, EC 4.2.1.33
   3-Isopropylmalate <-> H2O + 2-Isopropylmaleate  (cytosol)

6. (R)-2-Methylmalate hydro-lyase, EC 4.2.1.35
   D-Citramalate <-> H2O + Citraconate  (cytosol)

7. 3-Isopropylmalate:NAD+ oxidoreductase, EC 1.1.1.85
   NAD + 3-Isopropylmalate <-> NADH + H+ + 2-isopropyl-3-oxosuccinate  (cytosol)

8. (R)-2,3-Dihydroxy-3-methylbutanoate:NADP+ oxidoreductase, EC 1.1.1.86
   NADPH + H+ + 2-Oxo-3-hydroxyisovalerate -> NADP + 2,3-Dihydroxy-isovalerate  (cytosol)

9. 2-aceto-2-hydroxybutanoate synthase, EC 4.1.3.18
   Pyruvate + H+ + 2-Oxobutyrate -> CO2 + 2-Aceto-2-hydroxybutanoate  (cytosol)

10. (S)-2-Aceto-2-hydroxybutanoate:NADP+ oxidoreductase (isomerizing), EC 1.1.1.86, 5.4.99.3
   2-Aceto-2-hydroxybutanoate <-> (R)-3-Hydroxy-3-methyl-2-oxopentanoate  (cytosol)

11. (R)-2,3-Dihydroxy-3-methylpentanoate:NADP+ oxidoreductase, EC 1.1.1.86
   NADPH + H+ + (R)-3-Hydroxy-3-methyl-2-oxopentanoate -> NADP + 2,3-Dihydroxy-3-methylvalerate  (cytosol)

12. (R)-2,3-Dihydroxy-3-methylpentanoate hydro-lyase, EC 4.2.1.9
   2,3-Dihydroxy-3-methylvalerate -> H2O + 3MOP  (cytosol)